# Lipid metabolism > glycerolipid biosynthesis > diacylglycerol > phosphatidate phosphatase (LPP-epsilon)

Organism: Zoysia japonica ssp. nagirizaki
Source: MapMan bin assignment (PLAZA 5.0)

Genes assigned to this bin (1):
- Zjn_sc00022.1.g04020.1.sm.mkhc

Identifier: 5.2.2.4
Parent bin: Lipid metabolism > glycerolipid biosynthesis > diacylglycerol
